Arachidonic acid metabolism - Mollisia scopiformis
KEGG pathway psco00590
Organism: Mollisia scopiformis (Eukaryotes > Fungi > Ascomycetes > Leotiomycetes)
Genes are placed on KEGG's reference pathway by orthology. The organism may not use every step.
Class: Metabolism > Lipid metabolism

Reactions
Phosphatidylcholine <=> Arachidonate. Phosphatidylcholine + H2O <=> 1-Acyl-sn-glycero-3-phosphocholine + Arachidonate (R01317, EC 3.1.1.4). Catalysed by TAG lipase / steryl ester hydrolase / phospholipase A2 / LPA acyltransferase: LY89DRAFT_510707; cytosolic phospholipase A2: LY89DRAFT_585653, LY89DRAFT_682583, LY89DRAFT_750245.
Prostaglandin F2alpha => 15-Keto-prostaglandin F2alpha. Prostaglandin F2alpha + NAD+ <=> 15-Keto-prostaglandin F2alpha + NADH + H+ (R02683, EC 1.1.1.141). Catalysed by 15-hydroxyprostaglandin dehydrogenase (NAD): LY89DRAFT_594436.
Prostaglandin E2 => (5Z,13E)-11alpha-Hydroxy-9,15-dioxoprost-5,13-dienoate. Prostaglandin E2 + NAD+ <=> (5Z,13E)-11alpha-Hydroxy-9,15-dioxoprost-5,13-dienoate + NADH + H+ (R02580, EC 1.1.1.141). Catalysed by 15-hydroxyprostaglandin dehydrogenase (NAD): LY89DRAFT_594436.
Leukotriene A4 => Leukotriene B4. Leukotriene A4 + H2O <=> Leukotriene B4 (R03057, EC 3.3.2.6). Catalysed by leukotriene-A4 hydrolase: LY89DRAFT_685835.
14,15-EET => 14,15-DHET. 14,15-EET + H2O <=> 14,15-DHET (R07108, EC 3.3.2.10). Catalysed by soluble epoxide hydrolase / lipid-phosphate phosphatase: LY89DRAFT_507394, LY89DRAFT_594279, LY89DRAFT_662388, LY89DRAFT_683181, LY89DRAFT_702826, LY89DRAFT_785580.
11,12-EET => 11,12-DHET. 11,12-EET + H2O <=> 11,12-DHET (R07109, EC 3.3.2.10). Catalysed by soluble epoxide hydrolase / lipid-phosphate phosphatase: LY89DRAFT_507394, LY89DRAFT_594279, LY89DRAFT_662388, LY89DRAFT_683181, LY89DRAFT_702826, LY89DRAFT_785580.
8,9-EET => 8,9-DHET. 8,9-EET + H2O <=> 8,9-DHET (R07110, EC 3.3.2.10). Catalysed by soluble epoxide hydrolase / lipid-phosphate phosphatase: LY89DRAFT_507394, LY89DRAFT_594279, LY89DRAFT_662388, LY89DRAFT_683181, LY89DRAFT_702826, LY89DRAFT_785580.
5,6-EET => 5,6-DHET. 5,6-EET + H2O <=> 5,6-DHET (R07111, EC 3.3.2.10). Catalysed by soluble epoxide hydrolase / lipid-phosphate phosphatase: LY89DRAFT_507394, LY89DRAFT_594279, LY89DRAFT_662388, LY89DRAFT_683181, LY89DRAFT_702826, LY89DRAFT_785580.
